Chromatin organisation > post-translational histone modification > histone lysine methylation > class-I histone methyltransferase activities > PRC2 histone methylation complex > associated protein factors > histone H3 demethylase (ICU11/CP)
Oryza brachyantha, MapMan bin assignment (PLAZA 5.0)

Identifier: 12.3.3.2.1.2.7
Parent bin: Chromatin organisation > post-translational histone modification > histone lysine methylation > class-I histone methyltransferase activities > PRC2 histone methylation complex > associated protein factors

Genes assigned to this bin (2):
- OB01G26630
- OB01G15140
